Tetrahydrobiopterin metabolism in Staphylococcus saprophyticus subsp saprophyticus KACC 16562
Subsystem of AGORA2 Staphylococcus saprophyticus subsp saprophyticus KACC 16562, a genome-scale metabolic model of Staphylococcus saprophyticus subsp saprophyticus KACC 16562, version 2.01. It holds 4 reactions and 4 genes.

reaction | equation | compartment | EC | gene rule | PMID
DHPR: 6, 7-Dihydropteridine Reductase | 6,7-dihydrobiopterin + proton + Nicotinamide adenine dinucleotide - reduced -> Nicotinamide adenine dinucleotide + 5,6,7,8-tetrahydrobiopterin | cytosol | 1.5.1.34 | SSME_RS00975 or SSME_RS01880 | -
GTPCI: GTP Cyclohydrolase I | GTP + Water -> 7,8-dihydroneopterin 3-triphosphate(4-) + Formate + proton | cytosol | 3.5.4.16 | SSME_RS11295 | -
PTHPS: 6-Pyruvoyltetrahydropterin Synthase | 7,8-dihydroneopterin 3-triphosphate(4-) -> 6-pyruvoyl-5,6,7,8-tetrahydropterin + triphosphate(5-) | cytosol | 4.2.3.12 | WP_011302275.1 | -
r0398: NADPH:6, 7-Dihydropteridine Oxidoreductase Ec:1.5.1.34 | 6,7-dihydrobiopterin + proton + Nicotinamide adenine dinucleotide phosphate - reduced -> Nicotinamide adenine dinucleotide phosphate + 5,6,7,8-tetrahydrobiopterin | cytosol | - | SSME_RS01880 or SSME_RS00975 | -

Genes: SSME_RS00975, SSME_RS01880, SSME_RS11295, WP_011302275.1